One subsystem of Gut microbiome atlas model msp_0260, a genome-scale metabolic model of Prevotella lascolaii (metagenomic species pangenome msp_0260): 6 reactions.
The model file names no subsystems; reactions are grouped by the subsystem or pathway that their identifiers have in BiGG, VMH, KEGG or MetaCyc, so a group may be only a fragment of its pathway.

1. (R)-2-Methyl-3-oxopropanoyl-CoA CoA-carbonylmutase, EC 5.4.99.2
   L-methylmalonyl-CoA <=> Succinyl-CoA  (cytosol)

2. L-Leucine:2-oxoglutarate aminotransferase, EC 2.6.1.42, 2.6.1.6, 2.6.1.67
   2-Oxoglutarate + L-Leucine <=> L-Glutamate + 4MOP  (cytosol)

3. L-Valine:2-oxoglutarate aminotransferase, EC 2.6.1.42, 2.6.1.6
   2-Oxoglutarate + L-Valine <=> L-Glutamate + 3-Methyl-2-oxobutanoate  (cytosol)

4. L-Isoleucine:2-oxoglutarate aminotransferase, EC 2.6.1.42
   2-Oxoglutarate + L-Isoleucine <=> L-Glutamate + 3MOP  (cytosol)

5. Propanoyl-CoA:carbon-dioxide ligase (ADP-forming), EC 6.4.1.3
   ATP + Propionyl-CoA + H2CO3 => ADP + Phosphate + H+ + D-methylmalonyl-CoA  (cytosol)

6. 3-Methylbutanoyl-CoA:(acceptor) 2,3-oxidoreductase, EC 1.3.99.3, 1.3.99.10
   FADH2 + Dimethylacryloyl-CoA => FAD + Isovaleryl-CoA  (cytosol)

Subsystem: Valine, leucine and isoleucine degradation